Organism: Kribbella albertanoniae. Proteins placed by automatic annotation (unreviewed entries).

Member: glutamate--cysteine ligase (EC 6.3.2.2). Genes: egtA (E1261_35770, A0A4R4PAX9)
  L-cysteine + L-glutamate + ATP = gamma-L-glutamyl-L-cysteine + ADP + phosphate + H(+) [RHEA:13285]
Member: L-histidine N(alpha)-methyltransferase (EC 2.1.1.44). Genes: egtD (E1261_35785, A0A4R4PB74)
  L-histidine + 3 S-adenosyl-L-methionine = hercynine + 3 S-adenosyl-L-homocysteine + 3 H(+) [RHEA:38471]
Member: gamma-glutamyl hercynylcysteine S-oxide synthase (EC 1.14.99.50). Genes: egtB (E1261_35775, A0A4R4P6W3)
  gamma-L-glutamyl-L-cysteine + hercynine + O2 = gamma-L-glutamyl-hercynylcysteine S-oxide + H2O [RHEA:42672]
Member: gamma-glutamyl hercynylcysteine S-oxide hydrolase (EC 3.5.1.118). Genes: egtC (E1261_35780, A0A4R4PCT7)
  gamma-L-glutamyl-hercynylcysteine S-oxide + H2O = S-(hercyn-2-yl)-L-cysteine S-oxide + L-glutamate [RHEA:42684]

Pathway: ergothioneine biosynthesis (amino-acid biosynthesis) in Kribbella albertanoniae.
